AMP biosynthesis via de novo pathway in Nocardia yunnanensis

Class: Purine metabolism. Proteins placed by automatic annotation (unreviewed entries).

Sub-pathway: AMP from IMP
Step 1 of 2: adenylosuccinate synthase (EC 6.3.4.4). Genes: purA (D7D52_11740, A0A386ZA14), purA (D7D52_31225, A0A386ZK70)
  IMP + L-aspartate + GTP = N(6)-(1,2-dicarboxyethyl)-AMP + GDP + phosphate + 2 H(+) [RHEA:15753]
Step 2 of 2: adenylosuccinate lyase (EC 4.3.2.2). Genes: D7D52_04875 (A0A386Z6S4)
  (2S)-2-[5-amino-1-(5-phospho-beta-D-ribosyl)imidazole-4-carboxamido]succinate = 5-amino-1-(5-phospho-beta-D-ribosyl)imidazole-4-carboxamide + fumarate [RHEA:23920]
  N(6)-(1,2-dicarboxyethyl)-AMP = fumarate + AMP [RHEA:16853]
